A KEGG organism pathway
Organism: Ips typographus (European spruce bark beetle)
Genes are placed on KEGG's reference pathway by orthology. The organism may not use every step.
Only part of this genome's gene assignments is listed here.

## Reactions
- L-Tyrosine => 3,4-Dihydroxy-L-phenylalanine. L-Tyrosine + Tetrahydrobiopterin + Oxygen <=> 3,4-Dihydroxy-L-phenylalanine + 4a-Hydroxytetrahydrobiopterin (R07212, EC 1.14.16.2). Catalysed by tyrosine 3-monooxygenase: ple (145731504).

This pathway is Isoquinoline alkaloid biosynthesis - Ips typographus (European spruce bark beetle).
KEGG pathway ity00950
Class: Metabolism > Biosynthesis of other secondary metabolites

Isoquinoline alkaloids are tyrosine-derived plant alkaloids with an isoquinoline skeleton. Among them benzylisoquinoline alkaloids form an important group with potent pharmacological activity, including analgesic compounds of morphine and codeine, and anti-infective agents of berberine, palmatine, and magnoflorine. Biosynthesis of isoquinoline alkaloids proceeds via decarboxylation of tyrosine or DOPA to yield dopamine, which together with 4-hydroxyphenylacetaldehyde, an aldehyde derived from tyrosine, is converted to reticuline, an important precursor of various benzylisoquinoline alkaloids.
